L-arabinan degradation in Streptomyces cupreus

Class: Glycan metabolism. Proteins placed by automatic annotation (unreviewed entries).

Other members. Genes: H4N64_07760 (A0A7X1IZP5), H4N64_07815 (A0A7X1J4D3)
